UMP biosynthesis via de novo pathway in Gillisia hiemivivida

Class: Pyrimidine metabolism. Proteins placed by automatic annotation (unreviewed entries).

Sub-pathway: (S)-dihydroorotate from bicarbonate
Step 1 of 3: carbamoyl-phosphate synthase (glutamine-hydrolyzing) (EC 6.3.5.5); glutaminase (EC 3.5.1.2). Genes: carA (ES724_11560, A0A5C6ZQE5)
  hydrogencarbonate + L-glutamine + 2 ATP + H2O = carbamoyl phosphate + L-glutamate + 2 ADP + phosphate + 2 H(+) [RHEA:18633]
  L-glutamine + H2O = L-glutamate + NH4(+) [RHEA:15889]
Step 2 of 3: aspartate carbamoyltransferase (EC 2.1.3.2). Genes: pyrB (ES724_14375, A0A5C6ZQ40)
  carbamoyl phosphate + L-aspartate = N-carbamoyl-L-aspartate + phosphate + H(+) [RHEA:20013]

Sub-pathway: orotate from (S)-dihydroorotate (quinone route)
Step 1 of 1: dihydroorotate dehydrogenase (quinone) (EC 1.3.5.2). Genes: pyrD (ES724_10495, A0A5C6ZRJ3)
  (S)-dihydroorotate + a quinone = orotate + a quinol [RHEA:30187]

Sub-pathway: UMP from orotate
Step 1 of 2: orotate phosphoribosyltransferase (EC 2.4.2.10). Genes: pyrE (ES724_10340, A0A5C6ZRG5)
  orotidine 5'-phosphate + diphosphate = orotate + 5-phospho-alpha-D-ribose 1-diphosphate [RHEA:10380]
Step 2 of 2: orotidine-5'-phosphate decarboxylase (EC 4.1.1.23). Genes: pyrF (ES724_13595, A0A5C6ZRG3)
  orotidine 5'-phosphate + H(+) = UMP + CO2 [RHEA:11596]
